Streptococcus equi subsp. equi HTP232
=====================================

Carbohydrate-active enzymes of this genome, by CAZy family (locus or protein name [GenBank protein]).
Taxonomy ID: 148942
Lineage: cellular organisms; Bacteria; Bacillati; Bacillota; Bacilli; Lactobacillales; Streptococcaceae; Streptococcus; Streptococcus dysgalactiae group; Streptococcus equi
Glycoside Hydrolases (GH) in 33 proteins; GlycosylTransferases (GT) in 19 proteins; Polysaccharide Lyases (PL) in 2 proteins; Carbohydrate Esterases (CE) in 3 proteins; Carbohydrate-Binding Modules (CBM) in 9 proteins

GH1
  RIM73_07265 [WOK46986.1]
  RIM73_02795 [WOK48020.1]
  RIM73_03525 [WOK48153.1]
GH2
  RIM73_02845 [WOK48030.1]
  RIM73_07550 (UidA) [WOK47033.1]
GH3
  RIM73_07515 [WOK47026.1]
GH13
  RIM73_01315 [WOK48518.1]
  RIM73_01640 [WOK47826.1]
  RIM73_03305 [WOK48113.1]
GH13+CBM20
  RIM73_07170 [WOK46970.1]
GH16+CBM40+GH33
  RIM73_03210 [WOK48095.1]
GH18
  RIM73_08840 [WOK47264.1]
GH23
  RIM73_05745 [WOK46726.1]
GH25
  RIM73_01185 [WOK47750.1]
  RIM73_03915 [WOK48226.1]
GH32
  RIM73_08850 [WOK47266.1]
GH38
  RIM73_02775 [WOK48524.1]
GH73
  RIM73_04995 [WOK48424.1]
  RIM73_08650 [WOK47231.1]
  RIM73_06425 [WOK46846.1]
  RIM73_06385 [WOK46840.1]
GH77
  RIM73_07130 (MalQ) [WOK48567.1]
GH84
  RIM73_02790 [WOK48019.1]
GH88
  RIM73_03830 [WOK48212.1]
GH92
  RIM73_02805 [WOK48022.1]
GH125
  RIM73_02780 [WOK48017.1]
GH170
  RIM73_07260 [WOK48569.1]
GHnc
  RIM73_10345 [WOK47541.1]
  RIM73_08795 [WOK47257.1]
GT2
  RIM73_04490 [WOK48327.1]
  RIM73_03270 [WOK48106.1]
  RIM73_04550 [WOK48338.1]
  RIM73_09605 [WOK47407.1]
  RIM73_04565 [WOK48341.1]
  RIM73_04575 [WOK48343.1]
GT4
  RIM73_04595 [WOK48347.1]
  RIM73_03315 [WOK48115.1]
  RIM73_04545 [WOK48337.1]
  RIM73_03310 [WOK48114.1]
GT5
  RIM73_04295 (GlgA) [WOK48288.1]
GT28
  RIM73_07980 [WOK47110.1]
GT35
  RIM73_07125 (GlgP) [WOK46962.1]
  RIM73_04300 [WOK48289.1]
GT51
  RIM73_00645 (Pbp1B) [WOK47650.1]
  RIM73_02460 (Pbp1A) [WOK47968.1]
  RIM73_09795 (Pbp2A) [WOK47440.1]
GT119
  RIM73_03945 [WOK48531.1]
  RIM73_04180 [WOK48271.1]
PL16
  RIM73_04970 [WOK48419.1]
  RIM73_01155 [WOK47744.1]
CE4
  RIM73_07620 [WOK47046.1]
CE7
  RIM73_09320 [WOK47356.1]
CE9
  RIM73_08345 (NagA) [WOK47178.1]
CBM34+GH13
  RIM73_07175 [WOK46971.1]
CBM41+CBM41+CBM48+GH13
  RIM73_04450 [WOK48319.1]
CBM41+CBM48+GH13
  RIM73_04265 (PulA) [WOK48285.1]
CBM51+CBM32
  RIM73_09665 [WOK47418.1]